Organism: Maritimibacter alkaliphilus HTCC2654. Proteins placed by automatic annotation (unreviewed entries).

Sub-pathway: 1-deoxy-D-xylulose 5-phosphate from D-glyceraldehyde 3-phosphate and pyruvate
Step 1 of 1: 1-deoxy-D-xylulose-5-phosphate synthase (EC 2.2.1.7). Genes: dxs (RB2654_14760, A3VH01)
  D-glyceraldehyde 3-phosphate + pyruvate + H(+) = 1-deoxy-D-xylulose 5-phosphate + CO2 [RHEA:12605]

Pathway: 1-deoxy-D-xylulose 5-phosphate biosynthesis (metabolic intermediate biosynthesis) in Maritimibacter alkaliphilus HTCC2654.
